NAD(+) biosynthesis in Bartonella callosciuri

Class: Cofactor biosynthesis. Proteins placed by automatic annotation (unreviewed entries).

Sub-pathway: nicotinate D-ribonucleotide from nicotinate
Step 1 of 1: nicotinate phosphoribosyltransferase (EC 6.3.4.21). Genes: pncB (HNQ69_000951, A0A840NV60)
  5-phospho-alpha-D-ribose 1-diphosphate + nicotinate + ATP + H2O = nicotinate beta-D-ribonucleotide + ADP + phosphate + diphosphate [RHEA:36163]

Sub-pathway: deamido-NAD(+) from nicotinate D-ribonucleotide
Step 1 of 1: nicotinate-nucleotide adenylyltransferase (EC 2.7.7.18). Genes: nadD (HNQ69_000438, A0A840NZ13)
  nicotinate beta-D-ribonucleotide + ATP + H(+) = deamido-NAD(+) + diphosphate [RHEA:22860]

Sub-pathway: NAD(+) from deamido-NAD(+) (L-Gln route)
Step 1 of 1: NAD(+) synthase (glutamine-hydrolyzing) (EC 6.3.5.1). Genes: nadE (HNQ69_001188, A0A840NR95)
  deamido-NAD(+) + L-glutamine + ATP + H2O = L-glutamate + AMP + diphosphate + NAD(+) + H(+) [RHEA:24384]
